Riboflavin biosynthesis in Anaerosporomusa subterranea

Class: Cofactor biosynthesis. Proteins placed by automatic annotation (unreviewed entries).

Sub-pathway: 2-hydroxy-3-oxobutyl phosphate from D-ribulose 5-phosphate
Step 1 of 1: 3,4-dihydroxy-2-butanone-4-phosphate synthase (EC 4.1.99.12); GTP cyclohydrolase II (EC 3.5.4.25). Genes: ribBA (AXX12_03420, A0A154BT93)
  D-ribulose 5-phosphate = (2S)-2-hydroxy-3-oxobutyl phosphate + formate + H(+) [RHEA:18457]
  GTP + 4 H2O = 2,5-diamino-6-hydroxy-4-(5-phosphoribosylamino)-pyrimidine + formate + 2 phosphate + 3 H(+) [RHEA:23704]

Sub-pathway: 5-amino-6-(D-ribitylamino)uracil from GTP
Step 2 of 4: diaminohydroxyphosphoribosylaminopyrimidine deaminase (EC 3.5.4.26); 5-amino-6-(5-phosphoribosylamino)uracil reductase (EC 1.1.1.193). Genes: AXX12_03430 (A0A154BUK9)
  2,5-diamino-6-hydroxy-4-(5-phosphoribosylamino)-pyrimidine + H2O + H(+) = 5-amino-6-(5-phospho-D-ribosylamino)uracil + NH4(+) [RHEA:21868]
  5-amino-6-(5-phospho-D-ribitylamino)uracil + NADP(+) = 5-amino-6-(5-phospho-D-ribosylamino)uracil + NADPH + H(+) [RHEA:17845]

Sub-pathway: riboflavin from 2-hydroxy-3-oxobutyl phosphate and 5-amino-6-(D-ribitylamino)uracil
Step 1 of 2: 6,7-dimethyl-8-ribityllumazine synthase (EC 2.5.1.78). Genes: ribH (AXX12_03415, A0A154BTJ2)
  (2S)-2-hydroxy-3-oxobutyl phosphate + 5-amino-6-(D-ribitylamino)uracil = 6,7-dimethyl-8-(1-D-ribityl)lumazine + phosphate + 2 H2O + H(+) [RHEA:26152]
